Organism: Oryza sativa Japonica Group
Source: MapMan bin assignment (MapMan store resource 541)

Genes assigned to this bin (2):
- LOC_Os09g08910
- p0c522|atpam_orysj

MapMan bin: Cellular respiration > oxidative phosphorylation > ATP synthase complex > peripheral MF1 subcomplex > subunit alpha
Identifier: 2.4.6.2.1
Parent bin: Cellular respiration > oxidative phosphorylation > ATP synthase complex > peripheral MF1 subcomplex
